Organism: Zostera marina
Source: MapMan bin assignment (PLAZA 5.0)

Genes assigned to this bin (28):
Zosma01g01910, Zosma01g06110, Zosma01g06330, Zosma01g07600, Zosma01g12440, Zosma01g17180, Zosma01g17800, Zosma01g25900, Zosma01g28430, Zosma01g29700, Zosma01g36790, Zosma02g04080, Zosma02g05840, Zosma03g11580, Zosma03g21540, Zosma03g23390, Zosma03g24480, Zosma03g33710, Zosma03g37150, Zosma04g25470, Zosma05g02250, Zosma05g04820, Zosma05g25250, Zosma05g33490, Zosma06g12300,
Zosma06g12310, Zosma06g28510, Zosma237g00010

MapMan bin: RNA biosynthesis > transcriptional regulation > AP2/ERF  transcription factor superfamily > transcription factor (DREB)
Identifier: 15.5.7.2
Parent bin: RNA biosynthesis > transcriptional regulation > AP2/ERF  transcription factor superfamily
